L-leucine biosynthesis in Photobacterium jeanii

Class: Amino-acid biosynthesis. Proteins placed by automatic annotation (unreviewed entries).

Sub-pathway: L-leucine from 3-methyl-2-oxobutanoate
Step 1 of 4: 2-isopropylmalate synthase (EC 2.3.3.13). Genes: leuA (A3K86_01160, A0A178KPH8)
  3-methyl-2-oxobutanoate + acetyl-CoA + H2O = (2S)-2-isopropylmalate + CoA + H(+) [RHEA:21524]
Step 2 of 4: 3-isopropylmalate dehydratase (EC 4.2.1.33). Genes: leuC (A3K86_01150, A0A178KQF8), leuD (A3K86_01145, A0A178KQW3)
  (2R,3S)-3-isopropylmalate = (2S)-2-isopropylmalate [RHEA:32287]
Step 3 of 4: 3-isopropylmalate dehydrogenase (EC 1.1.1.85). Genes: leuB (A3K86_01155, A0A178KQ01)
  (2R,3S)-3-isopropylmalate + NAD(+) = 4-methyl-2-oxopentanoate + CO2 + NADH [RHEA:32271]
Step 4 of 4: branched-chain-amino-acid transaminase (EC 2.6.1.42). Genes: ilvE (A3K86_17165, A0A178K5N2)
  L-valine + 2-oxoglutarate = 3-methyl-2-oxobutanoate + L-glutamate [RHEA:24813]
  L-isoleucine + 2-oxoglutarate = (S)-3-methyl-2-oxopentanoate + L-glutamate [RHEA:24801]
  L-leucine + 2-oxoglutarate = 4-methyl-2-oxopentanoate + L-glutamate [RHEA:18321]
